Lipid IV(A) biosynthesis in Janthinobacterium svalbardense

Class: Glycolipid biosynthesis. Proteins placed by automatic annotation (unreviewed entries).

Sub-pathway: lipid IV(A) from (3R)-3-hydroxytetradecanoyl-[acyl-carrier-protein] and UDP-N-acetyl-alpha-D-glucosamine
Step 1 of 6: acyl-[acyl-carrier-protein]--UDP-N-acetylglucosamine O-acyltransferase (EC 2.3.1.129). Genes: lpxA (CNX70_13605, A0A290WVZ7)
  a (3R)-hydroxyacyl-[ACP] + UDP-N-acetyl-alpha-D-glucosamine = a UDP-3-O-[(3R)-3-hydroxyacyl]-N-acetyl-alpha-D-glucosamine + holo-[ACP] [RHEA:67812]
Step 2 of 6: UDP-3-O-acyl-N-acetylglucosamine deacetylase (EC 3.5.1.108). Genes: lpxC (CNX70_05725, A0A290WS80)
  a UDP-3-O-[(3R)-3-hydroxyacyl]-N-acetyl-alpha-D-glucosamine + H2O = a UDP-3-O-[(3R)-3-hydroxyacyl]-alpha-D-glucosamine + acetate [RHEA:67816]
Step 4 of 6: UDP-2,3-diacylglucosamine diphosphatase (EC 3.6.1.54). Genes: lpxH (CNX70_11555, A0A290WV19)
  UDP-2-N,3-O-bis[(3R)-3-hydroxytetradecanoyl]-alpha-D-glucosamine + H2O = 2-N,3-O-bis[(3R)-3-hydroxytetradecanoyl]-alpha-D-glucosaminyl 1-phosphate + UMP + 2 H(+) [RHEA:25213]
Step 6 of 6: tetraacyldisaccharide 4'-kinase (EC 2.7.1.130). Genes: lpxK (CNX70_08430, A0A290WUC9)
  a lipid A disaccharide + ATP = a lipid IVA + ADP + H(+) [RHEA:67840]
